Organism: Calamus simplicifolius
Source: MapMan bin assignment (PLAZA 5.0)

Genes assigned to this bin (3):
- CALSI_Maker00049176
- CALSI_Maker00049240
- CALSI_Maker00050838

MapMan bin: Secondary metabolism > phenolics > flavonoid biosynthesis > anthocyanidins > dihydroflavonol 4-reductase
Identifier: 9.2.2.10.1
Parent bin: Secondary metabolism > phenolics > flavonoid biosynthesis > anthocyanidins
